(R)-pantothenate biosynthesis in Flavobacterium album

Class: Cofactor biosynthesis. Proteins placed by automatic annotation (unreviewed entries).

Sub-pathway: (R)-pantoate from 3-methyl-2-oxobutanoate
Step 1 of 2: 3-methyl-2-oxobutanoate hydroxymethyltransferase (EC 2.1.2.11). Genes: panB (HYN59_13145, A0A2S1R048)
  (6R)-5,10-methylene-5,6,7,8-tetrahydrofolate + 3-methyl-2-oxobutanoate + H2O = 2-dehydropantoate + (6S)-5,6,7,8-tetrahydrofolate [RHEA:11824]

Sub-pathway: beta-alanine from L-aspartate
Step 1 of 1: aspartate 1-decarboxylase (EC 4.1.1.11). Genes: panD (HYN59_05550, A0A2S1QW48)
  L-aspartate + H(+) = beta-alanine + CO2 [RHEA:19497]

Sub-pathway: (R)-pantothenate from (R)-pantoate and beta-alanine
Step 1 of 1: pantoate--beta-alanine ligase (AMP-forming) (EC 6.3.2.1). Genes: panC (HYN59_05555, A0A2S1QW47)
  (R)-pantoate + beta-alanine + ATP = (R)-pantothenate + AMP + diphosphate + H(+) [RHEA:10912]
